Organism: Pisolithus tinctorius Marx 270. Proteins placed by automatic annotation (unreviewed entries).

Other members. Genes: M404DRAFT_132199 (A0A0C3KHQ0), M404DRAFT_554557 (A0A0C3NUH5), M404DRAFT_736986 (A0A0C3P149)

Pathway: fatty acid beta-oxidation (lipid metabolism) in Pisolithus tinctorius Marx 270.
